Pathway: Thiamine metabolism - Streptomyces roseicoloratus
KEGG pathway sroc00730
Organism: Streptomyces roseicoloratus (Prokaryotes > Bacteria > Actinomycetota > Streptomyces)
Genes are placed on KEGG's reference pathway by orthology. The organism may not use every step.
Class: Metabolism > Metabolism of cofactors and vitamins

Thiamine biosynthesis, archaea, AIR (+ NAD+) => TMP/TPP (module M00896, partly present)
(1) Glycine + NAD+ => ADP-5-ethyl-4-methylthiazole-2-carboxylate. Reaction R12026. No gene is listed for this step.
(2) ADP-5-ethyl-4-methylthiazole-2-carboxylate => 2-(2-Carboxy-4-methylthiazol-5-yl)ethyl phosphate. Reaction R10711. No gene is listed for this step.
(3) New starting compound: Aminoimidazole ribotide => 4-Amino-2-methyl-5-(phosphooxymethyl)pyrimidine. Aminoimidazole ribotide + S-Adenosyl-L-methionine <=> 4-Amino-2-methyl-5-(phosphooxymethyl)pyrimidine + 5'-Deoxyadenosine + L-Methionine + Formate + CO (R03472, EC 4.1.99.17). Catalysed by phosphomethylpyrimidine synthase: thiC (RGF97_16045).
(4) 4-Amino-2-methyl-5-(phosphooxymethyl)pyrimidine => 4-Amino-5-hydroxymethyl-2-methylpyrimidine diphosphate. ATP + 4-Amino-2-methyl-5-(phosphooxymethyl)pyrimidine <=> ADP + 4-Amino-5-hydroxymethyl-2-methylpyrimidine diphosphate (R04509, EC 2.7.4.7). Catalysed by hydroxymethylpyrimidine/phosphomethylpyrimidine kinase: thiD (RGF97_08400).
(5) 4-Amino-5-hydroxymethyl-2-methylpyrimidine diphosphate + 2-(2-Carboxy-4-methylthiazol-5-yl)ethyl phosphate => Thiamin monophosphate. 4-Amino-5-hydroxymethyl-2-methylpyrimidine diphosphate + 2-(2-Carboxy-4-methylthiazol-5-yl)ethyl phosphate <=> Thiamin monophosphate + Diphosphate + CO2 (R10712, EC 2.5.1.3). Catalysed by thiamine-phosphate pyrophosphorylase: thiE (RGF97_25455).
(6) Thiamin monophosphate => Thiamin diphosphate. Reaction R00617. No gene is listed for this step.

Thiamine salvage pathway, HMP/HET => TMP (module M00899, partly present)
(1) 5-(2-Hydroxyethyl)-4-methylthiazole => 4-Methyl-5-(2-phosphooxyethyl)thiazole. Reaction R04448. No gene is listed for this step.
(2) New starting compound: 4-Amino-5-hydroxymethyl-2-methylpyrimidine => 4-Amino-2-methyl-5-(phosphooxymethyl)pyrimidine. ATP + 4-Amino-5-hydroxymethyl-2-methylpyrimidine <=> ADP + 4-Amino-2-methyl-5-(phosphooxymethyl)pyrimidine (R03471, EC 2.7.1.49). Catalysed by hydroxymethylpyrimidine/phosphomethylpyrimidine kinase: thiD.
(3) 4-Amino-2-methyl-5-(phosphooxymethyl)pyrimidine => 4-Amino-5-hydroxymethyl-2-methylpyrimidine diphosphate. Reaction R04509 (thiD), as in step 4 of module M00896.
(4) 4-Amino-5-hydroxymethyl-2-methylpyrimidine diphosphate + 4-Methyl-5-(2-phosphooxyethyl)thiazole => Thiamin monophosphate. 4-Amino-5-hydroxymethyl-2-methylpyrimidine diphosphate + 4-Methyl-5-(2-phosphooxyethyl)thiazole <=> Diphosphate + Thiamin monophosphate (R03223, EC 2.5.1.3). Catalysed by thiamine-phosphate pyrophosphorylase: thiE.

Further reactions
- Glycine => Iminoglycine. Glycine + Oxygen <=> Iminoglycine + Hydrogen peroxide (R07463, EC 1.4.3.19). Catalysed by glycine oxidase: thiO (RGF97_25440).
- Thiamin monophosphate => Thiamine. Thiamin monophosphate + H2O <=> Thiamine + Orthophosphate (R02135, EC 3.1.3.100). Catalysed by ribosome biogenesis GTPase / thiamine phosphate phosphatase: rsgA (RGF97_05335), rsgA (RGF97_10180).
- Thiamin diphosphate => Thiamin monophosphate. Thiamin diphosphate + H2O <=> Thiamin monophosphate + Orthophosphate (R00615, EC 3.6.1.-). Catalysed by ribosome biogenesis GTPase / thiamine phosphate phosphatase: rsgA.
- Thiamin diphosphate => Thiamin triphosphate. Thiamin diphosphate + ADP <=> Thiamin triphosphate + AMP (R11319, EC 2.7.4.3). Catalysed by adenylate kinase: RGF97_12495.
- D-Glyceraldehyde 3-phosphate + Pyruvate => 1-Deoxy-D-xylulose 5-phosphate. Pyruvate + D-Glyceraldehyde 3-phosphate <=> 1-Deoxy-D-xylulose 5-phosphate + CO2 (R05636, EC 2.2.1.7). Catalysed by 1-deoxy-D-xylulose-5-phosphate synthase: dxs (RGF97_05845).
- [Enzyme]-cysteine + L-Cysteine => [Enzyme]-S-sulfanylcysteine. [Enzyme]-cysteine + L-Cysteine <=> [Enzyme]-S-sulfanylcysteine + L-Alanine (R07460, EC 2.8.1.7). Catalysed by cysteine desulfurase: RGF97_08860, RGF97_25200.
